Pathway: RNA polymerase - Xenopus laevis (African clawed frog)
KEGG pathway xla03020
Organism: Xenopus laevis (African clawed frog) (Eukaryotes > Animals > Amphibians > Anura)
Genes are placed on KEGG's reference pathway by orthology. The organism may not use every step.
Class: Genetic Information Processing > Transcription

[Genes]
- polr1a.L (398274): polymerase (RNA) I polypeptide A L homeolog [K02999; EC 2.7.7.6]
- polr1h.L (108711251): DNA-directed RNA polymerase I subunit RPA12 [K03000]
- polr1b.L (379695): polymerase (RNA) I polypeptide B L homeolog [K03002; EC 2.7.7.6]
- polr1f.L (443718): DNA-directed RNA polymerase I subunit RPA43 [K03004]
- polr1e.L (444759): DNA-directed RNA polymerase I subunit RPA49 [K03005]
- polr2a.S (108703583): DNA-directed RNA polymerase II subunit RPB1 [K03006; EC 2.7.7.6]
- polr2a.L (108711840): DNA-directed RNA polymerase II subunit RPB1 [K03006; EC 2.7.7.6]
- polr2l.2.L (108696737): DNA-directed RNA polymerases I, II, and III subunit RPABC5 [K03007]
- polr2l.L (108713863): DNA-directed RNA polymerases I, II, and III subunit RPABC5 [K03007]
- polr2l.S (734578): polymerase (RNA) II subunit L S homeolog [K03007]
- polr2j.L (108708305): DNA-directed RNA polymerase II subunit RPB11-a [K03008]
- polr2j.S (496260): polymerase (RNA) II (DNA directed) polypeptide J, 13.3kDa S homeolog [K03008]
- polr2k.L (443871): polymerase (RNA) II (DNA directed) polypeptide K [K03009]
- polr2k.S (447189): polymerase (RNA) II (DNA directed) polypeptide K [K03009]
- polr2b.L (108712074): DNA-directed RNA polymerase II subunit RPB2 [K03010; EC 2.7.7.6]
- polr2b.S (398890): polymerase (RNA) II (DNA directed) polypeptide B, 140kDa S homeolog [K03010; EC 2.7.7.6]
- polr2c.S (432060): polymerase (RNA) II (DNA directed) polypeptide C, 33kDa S homeolog [K03011]
- polr2d.L (447138): polymerase (RNA) II (DNA directed) polypeptide D L homeolog [K03012]
- polr2e.L (108696070): DNA-directed RNA polymerases I, II, and III subunit RPABC1 isoform X1 [K03013]
- polr2e.S (398968): polymerase (RNA) II (DNA directed) polypeptide E, 25kDa S homeolog [K03013]
- polr2f.L (108714542): DNA-directed RNA polymerases I, II, and III subunit RPABC2 [K03014]
- polr2f.S (495684): DNA directed RNA polymerase II polypeptide F [K03014]
- polr2g.L (100037112): polymerase (RNA) II (DNA directed) polypeptide G L homeolog [K03015]
- polr2g.S (108715161): DNA-directed RNA polymerase II subunit RPB7 [K03015]
- polr2h.S (108718026): DNA-directed RNA polymerases I, II, and III subunit RPABC3 isoform X1 [K03016]
- polr2h.L (443896): polymerase (RNA) II subunit H L homeolog [K03016]
- polr2i.L (108698537): DNA-directed RNA polymerase II subunit RPB9 isoform X1 [K03017]
- polr2i.S (734341): polymerase (RNA) II subunit I S homeolog [K03017]
- polr3a.L (379994): polymerase (RNA) III (DNA directed) polypeptide A, 155kDa L homeolog [K03018; EC 2.7.7.6]
- polr3k.S (399046): polymerase (RNA) III (DNA directed) polypeptide K, 12.3 kDa S homeolog [K03019]
- polr1d.2.L (494863): DNA-directed RNA polymerases I and III subunit RPAC2 [K03020]
- polr3b.S (108712586): DNA-directed RNA polymerase III subunit RPC2 [K03021; EC 2.7.7.6]
- polr3h.L (108714517): DNA-directed RNA polymerase III subunit RPC8 [K03022]
- polr3c.S (446308): polymerase (RNA) III (DNA directed) polypeptide C (62kD) S homeolog [K03023]
- polr3gl.L (108699360): DNA-directed RNA polymerase III subunit RPC7-like [K03024]
- polr3g.L (735067): polymerase (RNA) III (DNA directed) polypeptide G (32kD) L homeolog [K03024]
- polr3f.L (108716626): DNA-directed RNA polymerase III subunit RPC6 isoform X1 [K03025]
- polr3d.L (734716): polymerase (RNA) III (DNA directed) polypeptide D, 44kDa L homeolog [K03026]
- polr1c.L (432333): RNA polymerase I and III subunit C L homeolog [K03027]
- polr3e.L (432325): polymerase (RNA) III (DNA directed) polypeptide E (80kD) L homeolog [K14721]
- polr2m.L (108711365): DNA-directed RNA polymerase II subunit GRINL1A [K21987]
- crcp.S (379594): CGRP receptor component S homeolog [K25304]
